Organism: Brassica napus

Inferred computationally, by protein orthology, from the curated rice pathway; names of forms and residue numbers follow that pathway's proteins.

Steps (the source gives no order):

Step 1: Expression of XXT1
Outputs: LOC106429412
Takes place in: cell wall

Step 2: Expression of EXPA17
Outputs: Homologues of EXPA17
Takes place in: cell wall
Where:
  Homologues of EXPA17 = any of LOC106435978, LOC106395612, GSBRNA2T00043814001, LOC106379920, LOC111198826, LOC106414565, GSBRNA2T00092763001

Step 3: Expression of FH1
Outputs: Homologues of FH1
Takes place in: plasma membrane
Where:
  Homologues of FH1 = any of LOC106348984, GSBRNA2T00079770001, LOC106361814, LOC106435916, LOC106400696, LOC106447083, LOC106368004, GSBRNA2T00059495001, GSBRNA2T00132629001, GSBRNA2T00139035001

Step 4: Expression of SNDP1
Outputs: GSBRNA2T00131030001
Takes place in: plasma membrane

Step 5: Expression of AUX1
Outputs: Homologues of AUX1
Takes place in: plasma membrane
Where:
  Homologues of AUX1 = any of GSBRNA2T00032425001, GSBRNA2T00069485001

Step 6: Expression of NOX3
Outputs: Homologues of NOX3
Takes place in: plasma membrane
Where:
  Homologues of NOX3 = any of GSBRNA2T00107299001, GSBRNA2T00144022001, LOC106385746

Step 7: Expression of ABIL2
Outputs: Homologues of PP2C-like
Takes place in: cytosol
Where:
  Homologues of PP2C-like = any of GSBRNA2T00139675001, LOC106354239, GSBRNA2T00103369001, GSBRNA2T00089279001, GSBRNA2T00034904001, GSBRNA2T00102986001

Step 8: Expression of SAPK10
Outputs: Homologues of SnRK2-like
Takes place in: cytosol
Where:
  Homologues of SnRK2-like = any of GSBRNA2T00021453001, GSBRNA2T00030562001, GSBRNA2T00130771001, LOC106390355, LOC106440004, GSBRNA2T00112462001, GSBRNA2T00121274001

Genes (37): GSBRNA2T00021453001, GSBRNA2T00030562001, GSBRNA2T00032425001, GSBRNA2T00034904001, GSBRNA2T00043814001, GSBRNA2T00059495001, GSBRNA2T00069485001, GSBRNA2T00079770001, GSBRNA2T00089279001, GSBRNA2T00092763001, GSBRNA2T00102986001, GSBRNA2T00103369001, GSBRNA2T00107299001, GSBRNA2T00112462001, GSBRNA2T00121274001, GSBRNA2T00130771001, GSBRNA2T00131030001, GSBRNA2T00132629001, GSBRNA2T00139035001, GSBRNA2T00139675001, GSBRNA2T00144022001, LOC106348984, LOC106354239, LOC106361814, LOC106368004, LOC106379920, LOC106385746, LOC106390355, LOC106395612, LOC106400696, LOC106414565, LOC106429412, LOC106435916, LOC106435978, LOC106440004, LOC106447083, LOC111198826

These steps make up the pathway: Development of root hair
Plant Reactome R-BNA-9639861; GO: root hair cell development (GO:0080147)

Part of: Root structure development